Protein glycosylation in Triplophysa tibetana (part 2 of 2)

Class: Protein modification. Proteins placed by automatic annotation (unreviewed entries).

Member: 4-galactosyl-N-acetylglucosaminide 3-alpha-L-fucosyltransferase (EC 2.4.1.152). Genes: E1301_Tti018272 (A0A5A9NL85)
  an N-acetyl-alpha-neuraminyl-(2->3)-beta-D-galactosyl-(1->4)-N-acetyl-beta-D-glucosaminyl derivative + GDP-beta-L-fucose = an alpha-Neu5Ac-(2->3)-beta-D-Gal-(1->4)-[alpha-L-Fuc-(1->3)]-beta-D-GlcNAc derivative + GDP + H(+) [RHEA:56076]
  a beta-D-galactosyl-(1->4)-N-acetyl-beta-D-glucosaminyl derivative + GDP-beta-L-fucose = a beta-D-galactosyl-(1->4)-[alpha-L-fucosyl-(1->3)]-N-acetyl-beta-D-glucosaminyl derivative + GDP + H(+) [RHEA:14257]
  a neolactoside nLc4Cer + GDP-beta-L-fucose = a neolactoside III(3)-alpha-Fuc-nLc4Cer + GDP + H(+) [RHEA:48376]
  an alpha-Neu5Ac-(2->3)-beta-D-Gal-(1->4)-beta-D-GlcNAc-(1->3)-beta-D-Gal-(1->4)-beta-D-GlcNAc derivative + GDP-beta-L-fucose = an alpha-Neu5Ac-(2->3)-beta-D-Gal-(1->4)-beta-D-GlcNAc-(1->3)-beta-D-Gal-(1->4)-[alpha-L-Fuc-(1->3)]-beta-D-GlcNAc derivative + GDP + H(+) [RHEA:68044]
  alpha-N-glycoloylneuraminosyl-(2->3)-beta-D-galactosyl-(1->4)-N-acetyl-beta-D-glucosaminyl-(1->3)-beta-D-galactosyl-(1->4)-N-acetyl-beta-D-glucosaminyl-(1->3)-beta-D-galactosyl-(1->4)-beta-D-glucosyl-(1<->1')-ceramide + GDP-beta-L-fucose = alpha-N-glycoloylneuraminosyl-(2->3)-beta-D-galactosyl-(1->4)-N-acetyl-beta-D-glucosaminyl-(1->3)-beta-D-galactosyl-(1->4)-[alpha-L-fucosyl-(1->3)]-N-acetyl-beta-D-glucosaminyl-(1->3)-beta-D-galactosyl-(1->4)-beta-D-glucosyl-(1<->1')-ceramide + GDP + H(+) [RHEA:48388]
  alpha-D-galactosyl-(1->3)-beta-D-galactosyl-(1->4)-N-acetyl-beta-D-glucosaminyl-(1->3)-beta-D-galactosyl-(1->4)-beta-D-glucosyl-(1<->1')-ceramide + GDP-beta-L-fucose = a neolactoside IV(3)-alpha-Gal,III(3)-alpha-Fuc-nLc4Cer + GDP + H(+) [RHEA:48380]
  an alpha-L-Fuc-(1->2)-beta-D-Gal-(1->4)-beta-D-GlcNAc derivative + GDP-beta-L-fucose = an alpha-L-Fuc-(1->2)-beta-D-Gal-(1->4)-[alpha-L-Fuc-(1->3)]-beta-D-GlcNAc derivative + GDP + H(+) [RHEA:77191]
  beta-D-Gal-(1->4)-beta-D-GlcNAc-(1->3)-beta-D-Gal-(1->4)-D-Glc + GDP-beta-L-fucose = beta-D-Gal-(1->4)-[alpha-L-Fuc-(1->3)]-beta-D-GlcNAc-(1->3)-beta-D-Gal-(1->4)-D-Glc + GDP + H(+) [RHEA:77187]
Member: 4-galactosyl-N-acetylglucosaminide 3-alpha-L-fucosyltransferase (EC 2.4.1.152). Genes: E1301_Tti016653 (A0A5A9NX68)
  an N-acetyl-alpha-neuraminyl-(2->3)-beta-D-galactosyl-(1->4)-N-acetyl-beta-D-glucosaminyl derivative + GDP-beta-L-fucose = an alpha-Neu5Ac-(2->3)-beta-D-Gal-(1->4)-[alpha-L-Fuc-(1->3)]-beta-D-GlcNAc derivative + GDP + H(+) [RHEA:56076]
  a beta-D-galactosyl-(1->4)-N-acetyl-beta-D-glucosaminyl derivative + GDP-beta-L-fucose = a beta-D-galactosyl-(1->4)-[alpha-L-fucosyl-(1->3)]-N-acetyl-beta-D-glucosaminyl derivative + GDP + H(+) [RHEA:14257]
  a neolactoside nLc4Cer + GDP-beta-L-fucose = a neolactoside III(3)-alpha-Fuc-nLc4Cer + GDP + H(+) [RHEA:48376]
  an alpha-Neu5Ac-(2->3)-beta-D-Gal-(1->4)-beta-D-GlcNAc-(1->3)-beta-D-Gal-(1->4)-beta-D-GlcNAc derivative + GDP-beta-L-fucose = an alpha-Neu5Ac-(2->3)-beta-D-Gal-(1->4)-beta-D-GlcNAc-(1->3)-beta-D-Gal-(1->4)-[alpha-L-Fuc-(1->3)]-beta-D-GlcNAc derivative + GDP + H(+) [RHEA:68044]
  beta-D-Gal-(1->4)-beta-D-GlcNAc-(1->3)-beta-D-Gal-(1->4)-D-Glc + GDP-beta-L-fucose = beta-D-Gal-(1->4)-[alpha-L-Fuc-(1->3)]-beta-D-GlcNAc-(1->3)-beta-D-Gal-(1->4)-D-Glc + GDP + H(+) [RHEA:77187]
  alpha-D-galactosyl-(1->3)-beta-D-galactosyl-(1->4)-N-acetyl-beta-D-glucosaminyl-(1->3)-beta-D-galactosyl-(1->4)-beta-D-glucosyl-(1<->1')-ceramide + GDP-beta-L-fucose = a neolactoside IV(3)-alpha-Gal,III(3)-alpha-Fuc-nLc4Cer + GDP + H(+) [RHEA:48380]
  alpha-N-glycoloylneuraminosyl-(2->3)-beta-D-galactosyl-(1->4)-N-acetyl-beta-D-glucosaminyl-(1->3)-beta-D-galactosyl-(1->4)-N-acetyl-beta-D-glucosaminyl-(1->3)-beta-D-galactosyl-(1->4)-beta-D-glucosyl-(1<->1')-ceramide + GDP-beta-L-fucose = alpha-N-glycoloylneuraminosyl-(2->3)-beta-D-galactosyl-(1->4)-N-acetyl-beta-D-glucosaminyl-(1->3)-beta-D-galactosyl-(1->4)-[alpha-L-fucosyl-(1->3)]-N-acetyl-beta-D-glucosaminyl-(1->3)-beta-D-galactosyl-(1->4)-beta-D-glucosyl-(1<->1')-ceramide + GDP + H(+) [RHEA:48388]
  an alpha-L-Fuc-(1->2)-beta-D-Gal-(1->4)-beta-D-GlcNAc derivative + GDP-beta-L-fucose = an alpha-L-Fuc-(1->2)-beta-D-Gal-(1->4)-[alpha-L-Fuc-(1->3)]-beta-D-GlcNAc derivative + GDP + H(+) [RHEA:77191]
Member: 4-galactosyl-N-acetylglucosaminide 3-alpha-L-fucosyltransferase (EC 2.4.1.152). Genes: E1301_Tti021214 (A0A5A9NLT3)
  an N-acetyl-alpha-neuraminyl-(2->3)-beta-D-galactosyl-(1->4)-N-acetyl-beta-D-glucosaminyl derivative + GDP-beta-L-fucose = an alpha-Neu5Ac-(2->3)-beta-D-Gal-(1->4)-[alpha-L-Fuc-(1->3)]-beta-D-GlcNAc derivative + GDP + H(+) [RHEA:56076]
  a beta-D-galactosyl-(1->4)-N-acetyl-beta-D-glucosaminyl derivative + GDP-beta-L-fucose = a beta-D-galactosyl-(1->4)-[alpha-L-fucosyl-(1->3)]-N-acetyl-beta-D-glucosaminyl derivative + GDP + H(+) [RHEA:14257]
  a neolactoside nLc4Cer + GDP-beta-L-fucose = a neolactoside III(3)-alpha-Fuc-nLc4Cer + GDP + H(+) [RHEA:48376]
  an alpha-Neu5Ac-(2->3)-beta-D-Gal-(1->4)-beta-D-GlcNAc-(1->3)-beta-D-Gal-(1->4)-beta-D-GlcNAc derivative + GDP-beta-L-fucose = an alpha-Neu5Ac-(2->3)-beta-D-Gal-(1->4)-beta-D-GlcNAc-(1->3)-beta-D-Gal-(1->4)-[alpha-L-Fuc-(1->3)]-beta-D-GlcNAc derivative + GDP + H(+) [RHEA:68044]
  beta-D-Gal-(1->4)-beta-D-GlcNAc-(1->3)-beta-D-Gal-(1->4)-D-Glc + GDP-beta-L-fucose = beta-D-Gal-(1->4)-[alpha-L-Fuc-(1->3)]-beta-D-GlcNAc-(1->3)-beta-D-Gal-(1->4)-D-Glc + GDP + H(+) [RHEA:77187]
  an alpha-L-Fuc-(1->2)-beta-D-Gal-(1->4)-beta-D-GlcNAc derivative + GDP-beta-L-fucose = an alpha-L-Fuc-(1->2)-beta-D-Gal-(1->4)-[alpha-L-Fuc-(1->3)]-beta-D-GlcNAc derivative + GDP + H(+) [RHEA:77191]
  alpha-N-glycoloylneuraminosyl-(2->3)-beta-D-galactosyl-(1->4)-N-acetyl-beta-D-glucosaminyl-(1->3)-beta-D-galactosyl-(1->4)-N-acetyl-beta-D-glucosaminyl-(1->3)-beta-D-galactosyl-(1->4)-beta-D-glucosyl-(1<->1')-ceramide + GDP-beta-L-fucose = alpha-N-glycoloylneuraminosyl-(2->3)-beta-D-galactosyl-(1->4)-N-acetyl-beta-D-glucosaminyl-(1->3)-beta-D-galactosyl-(1->4)-[alpha-L-fucosyl-(1->3)]-N-acetyl-beta-D-glucosaminyl-(1->3)-beta-D-galactosyl-(1->4)-beta-D-glucosyl-(1<->1')-ceramide + GDP + H(+) [RHEA:48388]
  alpha-D-galactosyl-(1->3)-beta-D-galactosyl-(1->4)-N-acetyl-beta-D-glucosaminyl-(1->3)-beta-D-galactosyl-(1->4)-beta-D-glucosyl-(1<->1')-ceramide + GDP-beta-L-fucose = a neolactoside IV(3)-alpha-Gal,III(3)-alpha-Fuc-nLc4Cer + GDP + H(+) [RHEA:48380]
Member: 4-galactosyl-N-acetylglucosaminide 3-alpha-L-fucosyltransferase (EC 2.4.1.152). Genes: E1301_Tti016651 (A0A5A9NXT2)
  an N-acetyl-alpha-neuraminyl-(2->3)-beta-D-galactosyl-(1->4)-N-acetyl-beta-D-glucosaminyl derivative + GDP-beta-L-fucose = an alpha-Neu5Ac-(2->3)-beta-D-Gal-(1->4)-[alpha-L-Fuc-(1->3)]-beta-D-GlcNAc derivative + GDP + H(+) [RHEA:56076]
  a beta-D-galactosyl-(1->4)-N-acetyl-beta-D-glucosaminyl derivative + GDP-beta-L-fucose = a beta-D-galactosyl-(1->4)-[alpha-L-fucosyl-(1->3)]-N-acetyl-beta-D-glucosaminyl derivative + GDP + H(+) [RHEA:14257]
  an alpha-Neu5Ac-(2->3)-beta-D-Gal-(1->4)-beta-D-GlcNAc-(1->3)-beta-D-Gal-(1->4)-beta-D-GlcNAc derivative + GDP-beta-L-fucose = an alpha-Neu5Ac-(2->3)-beta-D-Gal-(1->4)-beta-D-GlcNAc-(1->3)-beta-D-Gal-(1->4)-[alpha-L-Fuc-(1->3)]-beta-D-GlcNAc derivative + GDP + H(+) [RHEA:68044]
  a neolactoside nLc4Cer + GDP-beta-L-fucose = a neolactoside III(3)-alpha-Fuc-nLc4Cer + GDP + H(+) [RHEA:48376]
  alpha-D-galactosyl-(1->3)-beta-D-galactosyl-(1->4)-N-acetyl-beta-D-glucosaminyl-(1->3)-beta-D-galactosyl-(1->4)-beta-D-glucosyl-(1<->1')-ceramide + GDP-beta-L-fucose = a neolactoside IV(3)-alpha-Gal,III(3)-alpha-Fuc-nLc4Cer + GDP + H(+) [RHEA:48380]
  alpha-N-glycoloylneuraminosyl-(2->3)-beta-D-galactosyl-(1->4)-N-acetyl-beta-D-glucosaminyl-(1->3)-beta-D-galactosyl-(1->4)-N-acetyl-beta-D-glucosaminyl-(1->3)-beta-D-galactosyl-(1->4)-beta-D-glucosyl-(1<->1')-ceramide + GDP-beta-L-fucose = alpha-N-glycoloylneuraminosyl-(2->3)-beta-D-galactosyl-(1->4)-N-acetyl-beta-D-glucosaminyl-(1->3)-beta-D-galactosyl-(1->4)-[alpha-L-fucosyl-(1->3)]-N-acetyl-beta-D-glucosaminyl-(1->3)-beta-D-galactosyl-(1->4)-beta-D-glucosyl-(1<->1')-ceramide + GDP + H(+) [RHEA:48388]
  an alpha-L-Fuc-(1->2)-beta-D-Gal-(1->4)-beta-D-GlcNAc derivative + GDP-beta-L-fucose = an alpha-L-Fuc-(1->2)-beta-D-Gal-(1->4)-[alpha-L-Fuc-(1->3)]-beta-D-GlcNAc derivative + GDP + H(+) [RHEA:77191]
  beta-D-Gal-(1->4)-beta-D-GlcNAc-(1->3)-beta-D-Gal-(1->4)-D-Glc + GDP-beta-L-fucose = beta-D-Gal-(1->4)-[alpha-L-Fuc-(1->3)]-beta-D-GlcNAc-(1->3)-beta-D-Gal-(1->4)-D-Glc + GDP + H(+) [RHEA:77187]
Member: 4-galactosyl-N-acetylglucosaminide 3-alpha-L-fucosyltransferase (EC 2.4.1.152). Genes: E1301_Tti016659 (A0A5A9P136)
  an N-acetyl-alpha-neuraminyl-(2->3)-beta-D-galactosyl-(1->4)-N-acetyl-beta-D-glucosaminyl derivative + GDP-beta-L-fucose = an alpha-Neu5Ac-(2->3)-beta-D-Gal-(1->4)-[alpha-L-Fuc-(1->3)]-beta-D-GlcNAc derivative + GDP + H(+) [RHEA:56076]
  a beta-D-galactosyl-(1->4)-N-acetyl-beta-D-glucosaminyl derivative + GDP-beta-L-fucose = a beta-D-galactosyl-(1->4)-[alpha-L-fucosyl-(1->3)]-N-acetyl-beta-D-glucosaminyl derivative + GDP + H(+) [RHEA:14257]
  an alpha-Neu5Ac-(2->3)-beta-D-Gal-(1->4)-beta-D-GlcNAc-(1->3)-beta-D-Gal-(1->4)-beta-D-GlcNAc derivative + GDP-beta-L-fucose = an alpha-Neu5Ac-(2->3)-beta-D-Gal-(1->4)-beta-D-GlcNAc-(1->3)-beta-D-Gal-(1->4)-[alpha-L-Fuc-(1->3)]-beta-D-GlcNAc derivative + GDP + H(+) [RHEA:68044]
  a neolactoside nLc4Cer + GDP-beta-L-fucose = a neolactoside III(3)-alpha-Fuc-nLc4Cer + GDP + H(+) [RHEA:48376]
  alpha-D-galactosyl-(1->3)-beta-D-galactosyl-(1->4)-N-acetyl-beta-D-glucosaminyl-(1->3)-beta-D-galactosyl-(1->4)-beta-D-glucosyl-(1<->1')-ceramide + GDP-beta-L-fucose = a neolactoside IV(3)-alpha-Gal,III(3)-alpha-Fuc-nLc4Cer + GDP + H(+) [RHEA:48380]
  beta-D-Gal-(1->4)-beta-D-GlcNAc-(1->3)-beta-D-Gal-(1->4)-D-Glc + GDP-beta-L-fucose = beta-D-Gal-(1->4)-[alpha-L-Fuc-(1->3)]-beta-D-GlcNAc-(1->3)-beta-D-Gal-(1->4)-D-Glc + GDP + H(+) [RHEA:77187]
  an alpha-L-Fuc-(1->2)-beta-D-Gal-(1->4)-beta-D-GlcNAc derivative + GDP-beta-L-fucose = an alpha-L-Fuc-(1->2)-beta-D-Gal-(1->4)-[alpha-L-Fuc-(1->3)]-beta-D-GlcNAc derivative + GDP + H(+) [RHEA:77191]
  alpha-N-glycoloylneuraminosyl-(2->3)-beta-D-galactosyl-(1->4)-N-acetyl-beta-D-glucosaminyl-(1->3)-beta-D-galactosyl-(1->4)-N-acetyl-beta-D-glucosaminyl-(1->3)-beta-D-galactosyl-(1->4)-beta-D-glucosyl-(1<->1')-ceramide + GDP-beta-L-fucose = alpha-N-glycoloylneuraminosyl-(2->3)-beta-D-galactosyl-(1->4)-N-acetyl-beta-D-glucosaminyl-(1->3)-beta-D-galactosyl-(1->4)-[alpha-L-fucosyl-(1->3)]-N-acetyl-beta-D-glucosaminyl-(1->3)-beta-D-galactosyl-(1->4)-beta-D-glucosyl-(1<->1')-ceramide + GDP + H(+) [RHEA:48388]
Member: 4-galactosyl-N-acetylglucosaminide 3-alpha-L-fucosyltransferase (EC 2.4.1.152). Genes: E1301_Tti009784 (A0A5A9N8J1)
  an N-acetyl-alpha-neuraminyl-(2->3)-beta-D-galactosyl-(1->4)-N-acetyl-beta-D-glucosaminyl derivative + GDP-beta-L-fucose = an alpha-Neu5Ac-(2->3)-beta-D-Gal-(1->4)-[alpha-L-Fuc-(1->3)]-beta-D-GlcNAc derivative + GDP + H(+) [RHEA:56076]
  a beta-D-galactosyl-(1->4)-N-acetyl-beta-D-glucosaminyl derivative + GDP-beta-L-fucose = a beta-D-galactosyl-(1->4)-[alpha-L-fucosyl-(1->3)]-N-acetyl-beta-D-glucosaminyl derivative + GDP + H(+) [RHEA:14257]
  an alpha-Neu5Ac-(2->3)-beta-D-Gal-(1->4)-beta-D-GlcNAc-(1->3)-beta-D-Gal-(1->4)-beta-D-GlcNAc derivative + GDP-beta-L-fucose = an alpha-Neu5Ac-(2->3)-beta-D-Gal-(1->4)-beta-D-GlcNAc-(1->3)-beta-D-Gal-(1->4)-[alpha-L-Fuc-(1->3)]-beta-D-GlcNAc derivative + GDP + H(+) [RHEA:68044]
  a neolactoside nLc4Cer + GDP-beta-L-fucose = a neolactoside III(3)-alpha-Fuc-nLc4Cer + GDP + H(+) [RHEA:48376]
  alpha-N-glycoloylneuraminosyl-(2->3)-beta-D-galactosyl-(1->4)-N-acetyl-beta-D-glucosaminyl-(1->3)-beta-D-galactosyl-(1->4)-N-acetyl-beta-D-glucosaminyl-(1->3)-beta-D-galactosyl-(1->4)-beta-D-glucosyl-(1<->1')-ceramide + GDP-beta-L-fucose = alpha-N-glycoloylneuraminosyl-(2->3)-beta-D-galactosyl-(1->4)-N-acetyl-beta-D-glucosaminyl-(1->3)-beta-D-galactosyl-(1->4)-[alpha-L-fucosyl-(1->3)]-N-acetyl-beta-D-glucosaminyl-(1->3)-beta-D-galactosyl-(1->4)-beta-D-glucosyl-(1<->1')-ceramide + GDP + H(+) [RHEA:48388]
  alpha-D-galactosyl-(1->3)-beta-D-galactosyl-(1->4)-N-acetyl-beta-D-glucosaminyl-(1->3)-beta-D-galactosyl-(1->4)-beta-D-glucosyl-(1<->1')-ceramide + GDP-beta-L-fucose = a neolactoside IV(3)-alpha-Gal,III(3)-alpha-Fuc-nLc4Cer + GDP + H(+) [RHEA:48380]
  beta-D-Gal-(1->4)-beta-D-GlcNAc-(1->3)-beta-D-Gal-(1->4)-D-Glc + GDP-beta-L-fucose = beta-D-Gal-(1->4)-[alpha-L-Fuc-(1->3)]-beta-D-GlcNAc-(1->3)-beta-D-Gal-(1->4)-D-Glc + GDP + H(+) [RHEA:77187]
  an alpha-L-Fuc-(1->2)-beta-D-Gal-(1->4)-beta-D-GlcNAc derivative + GDP-beta-L-fucose = an alpha-L-Fuc-(1->2)-beta-D-Gal-(1->4)-[alpha-L-Fuc-(1->3)]-beta-D-GlcNAc derivative + GDP + H(+) [RHEA:77191]
Member: 4-galactosyl-N-acetylglucosaminide 3-alpha-L-fucosyltransferase (EC 2.4.1.152). Genes: E1301_Tti016658 (A0A5A9NYU0)
  an N-acetyl-alpha-neuraminyl-(2->3)-beta-D-galactosyl-(1->4)-N-acetyl-beta-D-glucosaminyl derivative + GDP-beta-L-fucose = an alpha-Neu5Ac-(2->3)-beta-D-Gal-(1->4)-[alpha-L-Fuc-(1->3)]-beta-D-GlcNAc derivative + GDP + H(+) [RHEA:56076]
  a beta-D-galactosyl-(1->4)-N-acetyl-beta-D-glucosaminyl derivative + GDP-beta-L-fucose = a beta-D-galactosyl-(1->4)-[alpha-L-fucosyl-(1->3)]-N-acetyl-beta-D-glucosaminyl derivative + GDP + H(+) [RHEA:14257]
  an alpha-Neu5Ac-(2->3)-beta-D-Gal-(1->4)-beta-D-GlcNAc-(1->3)-beta-D-Gal-(1->4)-beta-D-GlcNAc derivative + GDP-beta-L-fucose = an alpha-Neu5Ac-(2->3)-beta-D-Gal-(1->4)-beta-D-GlcNAc-(1->3)-beta-D-Gal-(1->4)-[alpha-L-Fuc-(1->3)]-beta-D-GlcNAc derivative + GDP + H(+) [RHEA:68044]
  a neolactoside nLc4Cer + GDP-beta-L-fucose = a neolactoside III(3)-alpha-Fuc-nLc4Cer + GDP + H(+) [RHEA:48376]
  alpha-N-glycoloylneuraminosyl-(2->3)-beta-D-galactosyl-(1->4)-N-acetyl-beta-D-glucosaminyl-(1->3)-beta-D-galactosyl-(1->4)-N-acetyl-beta-D-glucosaminyl-(1->3)-beta-D-galactosyl-(1->4)-beta-D-glucosyl-(1<->1')-ceramide + GDP-beta-L-fucose = alpha-N-glycoloylneuraminosyl-(2->3)-beta-D-galactosyl-(1->4)-N-acetyl-beta-D-glucosaminyl-(1->3)-beta-D-galactosyl-(1->4)-[alpha-L-fucosyl-(1->3)]-N-acetyl-beta-D-glucosaminyl-(1->3)-beta-D-galactosyl-(1->4)-beta-D-glucosyl-(1<->1')-ceramide + GDP + H(+) [RHEA:48388]
  an alpha-L-Fuc-(1->2)-beta-D-Gal-(1->4)-beta-D-GlcNAc derivative + GDP-beta-L-fucose = an alpha-L-Fuc-(1->2)-beta-D-Gal-(1->4)-[alpha-L-Fuc-(1->3)]-beta-D-GlcNAc derivative + GDP + H(+) [RHEA:77191]
  beta-D-Gal-(1->4)-beta-D-GlcNAc-(1->3)-beta-D-Gal-(1->4)-D-Glc + GDP-beta-L-fucose = beta-D-Gal-(1->4)-[alpha-L-Fuc-(1->3)]-beta-D-GlcNAc-(1->3)-beta-D-Gal-(1->4)-D-Glc + GDP + H(+) [RHEA:77187]
  alpha-D-galactosyl-(1->3)-beta-D-galactosyl-(1->4)-N-acetyl-beta-D-glucosaminyl-(1->3)-beta-D-galactosyl-(1->4)-beta-D-glucosyl-(1<->1')-ceramide + GDP-beta-L-fucose = a neolactoside IV(3)-alpha-Gal,III(3)-alpha-Fuc-nLc4Cer + GDP + H(+) [RHEA:48380]
Member: 4-galactosyl-N-acetylglucosaminide 3-alpha-L-fucosyltransferase (EC 2.4.1.152). Genes: E1301_Tti010966 (A0A5A9MZS6), E1301_Tti010970 (A0A5A9N140)
  an N-acetyl-alpha-neuraminyl-(2->3)-beta-D-galactosyl-(1->4)-N-acetyl-beta-D-glucosaminyl derivative + GDP-beta-L-fucose = an alpha-Neu5Ac-(2->3)-beta-D-Gal-(1->4)-[alpha-L-Fuc-(1->3)]-beta-D-GlcNAc derivative + GDP + H(+) [RHEA:56076]
  a beta-D-galactosyl-(1->4)-N-acetyl-beta-D-glucosaminyl derivative + GDP-beta-L-fucose = a beta-D-galactosyl-(1->4)-[alpha-L-fucosyl-(1->3)]-N-acetyl-beta-D-glucosaminyl derivative + GDP + H(+) [RHEA:14257]
  an alpha-Neu5Ac-(2->3)-beta-D-Gal-(1->4)-beta-D-GlcNAc-(1->3)-beta-D-Gal-(1->4)-beta-D-GlcNAc derivative + GDP-beta-L-fucose = an alpha-Neu5Ac-(2->3)-beta-D-Gal-(1->4)-beta-D-GlcNAc-(1->3)-beta-D-Gal-(1->4)-[alpha-L-Fuc-(1->3)]-beta-D-GlcNAc derivative + GDP + H(+) [RHEA:68044]
  an alpha-Neu5Ac-(2->3)-beta-D-Gal-(1->4)-beta-D-GlcNAc6S derivative + GDP-beta-L-fucose = an alpha-Neu5Ac-(2->3)-beta-D-Gal-(1->4)-[alpha-L-Fuc-(1->3)]-beta-D-GlcNAc6S derivative + GDP + H(+) [RHEA:62004]
Member. Genes: E1301_Tti008565 (A0A5A9P4N5), E1301_Tti011430 (A0A5A9PC84)
  N(4)-(alpha-D-Man-(1->2)-alpha-D-Man-(1->2)-alpha-D-Man-(1->3)-[alpha-D-Man-(1->2)-alpha-D-Man-(1->3)-[alpha-D-Man-(1->2)-alpha-D-Man-(1->6)]-alpha-D-Man-(1->6)]-beta-D-Man-(1->4)-beta-D-GlcNAc-(1->4)-beta-D-GlcNAc)-L-asparaginyl-[protein] (N-glucan mannose isomer 9A1,2,3B1,2,3) + UDP-alpha-D-glucose = N(4)-(alpha-D-Glc-(1->3)-alpha-D-Man-(1->2)-alpha-D-Man-(1->2)-alpha-D-Man-(1->3)-[alpha-D-Man-(1->2)-alpha-D-Man-(1->3)-[alpha-D-Man-(1->2)-alpha-D-Man-(1->6)]-alpha-D-Man-(1->6)]-beta-D-Man-(1->4)-beta-D-GlcNAc-(1->4)-beta-D-GlcNAc)-L-asparaginyl-[protein] + UDP + H(+) [RHEA:61304]
Member: peptide-O-fucosyltransferase (EC 2.4.1.221). Genes: E1301_Tti015544 (A0A5A9N1P2), E1301_Tti002253 (A0A5A9NC22), E1301_Tti011692 (A0A5A9PFF1)
  L-seryl-[protein] + GDP-beta-L-fucose = 3-O-(alpha-L-fucosyl)-L-seryl-[protein] + GDP + H(+) [RHEA:63644]
  L-threonyl-[protein] + GDP-beta-L-fucose = 3-O-(alpha-L-fucosyl)-L-threonyl-[protein] + GDP + H(+) [RHEA:70491]
Member: peptide-O-fucosyltransferase (EC 2.4.1.221). Genes: E1301_Tti013742 (A0A5A9NIE5)
  L-threonyl-[protein] + GDP-beta-L-fucose = 3-O-(alpha-L-fucosyl)-L-threonyl-[protein] + GDP + H(+) [RHEA:70491]
  L-seryl-[protein] + GDP-beta-L-fucose = 3-O-(alpha-L-fucosyl)-L-seryl-[protein] + GDP + H(+) [RHEA:63644]
Member: polyprenal reductase (EC 1.3.1.94); 3-oxo-5alpha-steroid 4-dehydrogenase (NADP(+)) (EC 1.3.1.22). Genes: E1301_Tti008042 (A0A5A9NFC1)
  a di-trans,poly-cis-dolichal + NADP(+) = a di-trans,poly-cis-polyprenal + NADPH + H(+) [RHEA:80727]
  17beta-hydroxy-5alpha-androstan-3-one + NADP(+) = testosterone + NADPH + H(+) [RHEA:50820]
  androst-4-ene-3,17-dione + NADPH + H(+) = 5alpha-androstan-3,17-dione + NADP(+) [RHEA:50816]
  a 3-oxo-5alpha-steroid + NADP(+) = a 3-oxo-Delta(4)-steroid + NADPH + H(+) [RHEA:54384]
Other members. Genes: E1301_Tti017705 (A0A5A9MYE3), E1301_Tti006884 (A0A5A9N2U6), E1301_Tti014061 (A0A5A9NB56), E1301_Tti002411 (A0A5A9NDA3), E1301_Tti020460 (A0A5A9NDE5), E1301_Tti020578 (A0A5A9NGC4), E1301_Tti009541 (A0A5A9NGL3), E1301_Tti019383 (A0A5A9NGN5), E1301_Tti019410 (A0A5A9NH14), E1301_Tti013737 (A0A5A9NIB6), E1301_Tti012556 (A0A5A9NKE2), E1301_Tti016666 (A0A5A9NMC5), E1301_Tti012557 (A0A5A9NMF0), E1301_Tti008815 (A0A5A9NY43), E1301_Tti012843 (A0A5A9P2G3), E1301_Tti008515 (A0A5A9P4I2), E1301_Tti008976 (A0A5A9P6F5), E1301_Tti009404 (A0A5A9P6Z6), E1301_Tti013167 (A0A5A9PD58), E1301_Tti008285 (A0A5A9PDW0), E1301_Tti006558 (A0A5A9PDY4), E1301_Tti011603 (A0A5A9PE07), E1301_Tti011507 (A0A5A9PFA7), E1301_Tti002094 (A0A5A9PJK7), E1301_Tti007084 (A0A5A9PK09), E1301_Tti009060 (A0A5A9PKR0), E1301_Tti003115 (A0A5A9PNM1), E1301_Tti015377 (A0A5A9PQ88), E1301_Tti003718 (A0A5A9PQJ3), E1301_Tti003744 (A0A5A9PTZ7)
